Organism: Streptomyces cyaneochromogenes. Proteins placed by automatic annotation (unreviewed entries).

Other members. Genes: EJ357_37150 (A0A3S9MGY9)

Pathway: alginate biosynthesis (glycan biosynthesis) in Streptomyces cyaneochromogenes.
